Organism: Nocardia ninae NBRC 108245. Proteins placed by automatic annotation (unreviewed entries).

Sub-pathway: cob(II)yrinate a,c-diamide from precorrin-2 (aerobic route)
Step 9 of 10: hydrogenobyrinic acid a,c-diamide synthase (glutamine-hydrolyzing) (EC 6.3.5.9). Genes: cobB (NN4_21680, A0A511MAN4)
  hydrogenobyrinate + 2 L-glutamine + 2 ATP + 2 H2O = hydrogenobyrinate a,c-diamide + 2 L-glutamate + 2 ADP + 2 phosphate + 2 H(+) [RHEA:12544]

Sub-pathway: adenosylcobalamin from cob(II)yrinate a,c-diamide
Step 2 of 7: corrinoid adenosyltransferase (EC 2.5.1.17). Genes: NN4_66170 (A0A511MPH1)
  2 cob(II)yrinate a,c diamide + reduced [electron-transfer flavoprotein] + 2 ATP = 2 adenosylcob(III)yrinate a,c-diamide + 2 triphosphate + oxidized [electron-transfer flavoprotein] + 3 H(+) [RHEA:11528]
  2 cob(II)alamin + reduced [electron-transfer flavoprotein] + 2 ATP = 2 adenosylcob(III)alamin + 2 triphosphate + oxidized [electron-transfer flavoprotein] + 3 H(+) [RHEA:28671]
Step 5 of 7: adenosylcobinamide-phosphate guanylyltransferase (EC 2.7.7.62); adenosylcobinamide kinase (EC 2.7.1.156). Genes: NN4_43440 (A0A511MGK9)
  adenosylcob(III)inamide phosphate + GTP + H(+) = adenosylcob(III)inamide-GDP + diphosphate [RHEA:22712]
  adenosylcob(III)inamide + ATP = adenosylcob(III)inamide phosphate + ADP + H(+) [RHEA:15769]
  adenosylcob(III)inamide + GTP = adenosylcob(III)inamide phosphate + GDP + H(+) [RHEA:15765]
Step 7 of 7: adenosylcobinamide-GDP ribazoletransferase (EC 2.7.8.26). Genes: cobS (NN4_43420, A0A511MGL2)
  alpha-ribazole 5'-phosphate + adenosylcob(III)inamide-GDP = adenosylcob(III)alamin 5'-phosphate + GMP + H(+) [RHEA:23560]
  alpha-ribazole + adenosylcob(III)inamide-GDP = adenosylcob(III)alamin + GMP + H(+) [RHEA:16049]

Not placed at a step:
Other members. Genes: NN4_08210 (A0A511M6P0), NN4_08240 (A0A511M6P4), cobH (NN4_08280, A0A511M6R9), cobI (NN4_08270, A0A511M865), cobQ (NN4_21590, A0A511MAK0), cobM (NN4_58700, A0A511MLM4), cobD (NN4_57560, A0A511MM68)

Pathway: adenosylcobalamin biosynthesis (cofactor biosynthesis) in Nocardia ninae NBRC 108245.
